Cell cycle organisation > cytokinesis > preprophase microtubule organization > microtubule-associated protein (MOR1)
Tripterygium wilfordii, MapMan bin assignment (PLAZA 5.0)

Identifier: 13.4.1.1
Parent bin: Cell cycle organisation > cytokinesis > preprophase microtubule organization

Genes assigned to this bin (2):
- TWI32G1048
- TWI60G0805
